L-proline biosynthesis in Flavobacterium zepuense

Class: Amino-acid biosynthesis. Proteins placed by automatic annotation (unreviewed entries).

Sub-pathway: L-proline from L-glutamate 5-semialdehyde
Step 1 of 1: pyrroline-5-carboxylate reductase (EC 1.5.1.2). Genes: proC (FMM05_16895, A0A552UWH3)
  L-proline + NAD(+) = (S)-1-pyrroline-5-carboxylate + NADH + 2 H(+) [RHEA:14105]
  L-proline + NADP(+) = (S)-1-pyrroline-5-carboxylate + NADPH + 2 H(+) [RHEA:14109]

Not placed at a step:
Other members. Genes: rocD (FMM05_12135, A0A552V0F2)
